Molybdopterin biosynthesis in Magnetococcus marinus MC-1

Genome GCF_000014865.1 (Alphaproteobacteria); 12 of 12 orthologous groups present.

- ModA, ABC-type molybdate transport system, periplasmic component (COG0725): MMC1_RS08825 (WP_011713388.1, 259 aa), MMC1_RS15165 (WP_011714516.1, 265 aa), MMC1_RS17095 (WP_011714887.1, 276 aa)
- ModB, ABC-type molybdate transport system, permease component (COG4149): MMC1_RS06045 (WP_011712850.1, 221 aa)
- ModC, ABC-type molybdate transport system, ATPase component (COG4148): MMC1_RS06040 (WP_011712849.1, 362 aa)
- MoaA, GTP 3',8-cyclase MoaA (COG2896; EC 4.1.99.22): MMC1_RS07655 (WP_011713160.1, 326 aa)
  GTP + AH2 + S-adenosyl-L-methionine = (8S)-3',8-cyclo-7,8-dihydroguanosine 5'-triphosphate + 5'-deoxyadenosine + L-methionine + A + H(+)
- MoaC, Molybdenum cofactor biosynthesis enzyme MoaC (COG0315; EC 4.6.1.17): MMC1_RS07650 (WP_011713159.1, 163 aa)
  (8S)-3',8-cyclo-7,8-dihydroguanosine 5'-triphosphate = cyclic pyranopterin phosphate + diphosphate
- MoaE, Molybdopterin synthase catalytic subunit MoaE (COG0314; EC 2.8.1.12): MMC1_RS22075 (WP_011713157.1, 372 aa)
  2 [molybdopterin-synthase sulfur-carrier protein]-C-terminal-Gly-aminoethanethioate + cyclic pyranopterin phosphate + H2O = molybdopterin + 2 [molybdopterin-synthase sulfur-carrier protein]-C-terminal Gly-Gly + 2 H(+)
- MoaD, Molybdopterin synthase sulfur carrier subunit MoaD (COG1977; EC 2.8.1.12): MMC1_RS03120 (WP_041640716.1, 83 aa)
  2 [molybdopterin-synthase sulfur-carrier protein]-C-terminal-Gly-aminoethanethioate + cyclic pyranopterin phosphate + H2O = molybdopterin + 2 [molybdopterin-synthase sulfur-carrier protein]-C-terminal Gly-Gly + 2 H(+)
- MobA, Molybdopterin-guanine dinucleotide biosynthesis protein A (COG0746; EC 2.7.7.77): MMC1_RS10975 (WP_081436271.1, 194 aa)
  Mo-molybdopterin + GTP + H(+) = Mo-molybdopterin guanine dinucleotide + diphosphate
- MobB, Molybdopterin-guanine dinucleotide biosynthesis adapter protein (COG1763): MMC1_RS03115 (WP_041641889.1, 172 aa)
- ThiF, Molybdopterin biosynthesis adenylyltransferase (COG0476; EC 2.7.7.80): MMC1_RS03395 (WP_011712347.1, 463 aa), MMC1_RS07660 (WP_011713161.1, 250 aa), MMC1_RS17490 (WP_011714960.1, 231 aa), MMC1_RS20660 (WP_011714958.1, 191 aa)
  [molybdopterin-synthase sulfur-carrier protein]-C-terminal Gly-Gly + ATP + H(+) = [molybdopterin-synthase sulfur-carrier protein]-C-terminal Gly-Gly-AMP + diphosphate
- MoeA, Molybdopterin Mo-transferase (COG0303; EC 2.10.1.1): MMC1_RS07645 (WP_011713158.1, 401 aa)
  adenylyl-molybdopterin + molybdate = Mo-molybdopterin + AMP + H(+)
- MoaB, Molybdopterin adenylyltransferase MoaB/MogA (COG0521; EC 2.7.7.75): MMC1_RS22075 (WP_011713157.1, 372 aa)
  molybdopterin + ATP + H(+) = adenylyl-molybdopterin + diphosphate
